Pathway: Glycerolipid metabolism - Mycobacterium liflandii
KEGG pathway mli00561
Organism: Mycobacterium liflandii (Prokaryotes > Bacteria > Actinomycetota > Mycobacterium)
Projected from a reference pathway through KEGG orthologs, so not all of it need apply to this organism.
Class: Metabolism > Lipid metabolism

Acylglycerol degradation (module M00098, complete in this genome)
(1) Triacylglycerol => 1,2-Diacyl-sn-glycerol. Triacylglycerol + H2O <=> 1,2-Diacyl-sn-glycerol + Fatty acid (R02250, EC 3.1.1.3). Catalysed by triacylglycerol lipase: lipY (MULP_01676).
(2) 1,2-Diacyl-sn-glycerol => 1-Acylglycerol. 1,2-Diacyl-sn-glycerol + H2O <=> 1-Acylglycerol + Fatty acid (R02687, EC 3.1.1.3). Catalysed by triacylglycerol lipase: lipY.
(3) 1-Acylglycerol => Glycerol. 1-Acylglycerol + H2O <=> Glycerol + Fatty acid (R01351, EC 3.1.1.23). Catalysed by acylglycerol lipase: MULP_00415.

Further reactions
  sn-Glycerol 3-phosphate => 1-Acyl-sn-glycerol 3-phosphate. sn-Glycerol 3-phosphate + Acyl-CoA <=> 1-Acyl-sn-glycerol 3-phosphate + CoA (R00851, EC 2.3.1.15). Catalysed by glycerol-3-phosphate O-acyltransferase: plsB2 (MULP_04074).
  1-Acyl-sn-glycerol 3-phosphate => Phosphatidate. Phosphatidate + CoA <=> 1-Acyl-sn-glycerol 3-phosphate + Acyl-CoA (R02241, EC 2.3.1.51). Catalysed by 1-acyl-sn-glycerol-3-phosphate acyltransferase: MULP_03455.
  1,2-Diacyl-sn-glycerol => Triacylglycerol. Triacylglycerol + CoA <=> 1,2-Diacyl-sn-glycerol + Acyl-CoA (R02251, EC 2.3.1.20). Catalysed by wax synthase / diacylglycerol O-acyltransferase: MULP_00456, MULP_00534, MULP_01300, MULP_01479, MULP_01639, MULP_01749, MULP_01967, tgs4 (MULP_02329), MULP_02330, MULP_02371, MULP_02934, MULP_03080, MULP_03531, MULP_03560, MULP_03561, MULP_03666, MULP_04076, MULP_05590; diacylglycerol O-acyltransferase / trehalose O-mycolyltransferase / mycolyltransferase Ag85: fbpC (MULP_00305), fbpB (MULP_02535), fbpC_2 (MULP_04773), fbpA (MULP_05647).
  sn-Glycerol 3-phosphate => Glycerol. sn-Glycerol 3-phosphate + H2O <=> Glycerol + Orthophosphate (R00841, EC 3.1.3.21). Catalysed by glycerol-1-phosphatase: MULP_03116.
  Glycerol => sn-Glycerol 3-phosphate. ATP + Glycerol <=> ADP + sn-Glycerol 3-phosphate (R00847, EC 2.7.1.30). Catalysed by glycerol kinase: glpK (MULP_05485).
  1,2-Diacyl-sn-glycerol => Phosphatidate. ATP + 1,2-Diacyl-sn-glycerol <=> ADP + Phosphatidate (R02240, EC 2.7.1.107). Catalysed by diacylglycerol kinase (ATP): dagK (MULP_03605).
  D-Glyceraldehyde <=> D-Glycerate. D-Glyceraldehyde + NAD+ + H2O <=> D-Glycerate + NADH + H+ (R01752, EC 1.2.1.3). Catalysed by aldehyde dehydrogenase (NAD+): MULP_00337, MULP_00467, MULP_02641, MULP_04137, aldA_2 (MULP_04523), MULP_04936, aldA (MULP_05171).
  D-Glycerate => 2-Phospho-D-glycerate. D-Glycerate + ATP <=> 2-Phospho-D-glycerate + ADP (R08572, EC 2.7.1.165). Catalysed by glycerate 2-kinase: MULP_03481.
  Glycerol <=> D-Glyceraldehyde. Glycerol + NADP+ <=> D-Glyceraldehyde + NADPH + H+ (R01041, EC 1.1.1.2). Catalysed by alcohol dehydrogenase (NADP+): adh (MULP_01802).

Modules complete in this genome
  Acylglycerol degradation (M00098)
